One subsystem of EMBL GEMs Woodsholea maritima DSM 17123, a genome-scale metabolic model of Woodsholea maritima DSM 17123: 6 reactions and 4 genes.
The model file names no subsystems; reactions are grouped by the subsystem or pathway that their identifiers have in BiGG, VMH, KEGG or MetaCyc, so a group may be only a fragment of its pathway.

- L-Lysine + O2 -> CO2 + H+ + H2O + 5-Aminopentanamide in the cytosol. Lysine oxygenase (EC 1.13.12.2), no gene assigned.
- H2O + 5-Aminopentanamide -> 5-Aminopentanoate + Ammonia in the cytosol. APENTAMAH (EC 3.5.1.30), encoded by WP_019959743.1.
- 2-Oxoglutarate + 5-Aminopentanoate <-> L-Glutamate + 5-Oxopentanoate in the cytosol. 5-aminopentanoate:2-oxoglutarate aminotransferase (EC 2.6.1.48), no gene assigned.
- H2O + NAD+ + 5-Oxopentanoate -> 2 H+ + NADH + Glutarate in the cytosol. Glutarate-semialdehyde:NAD+ oxidoreductase (EC 1.2.1.20), encoded by WP_019960330.1 or WP_019961951.1.
- ATP + CoA + Glutarate -> ADP + Phosphate + Glutaryl-CoA in the cytosol. Glutaryl-CoA synthetase (EC 6.2.1.6), no gene assigned.
- FAD + H+ + Glutaryl-CoA -> Crotonoyl-CoA + CO2 + FADH2 in the cytosol. Glutaryl-CoA dehydrogenase (citosol) (EC 1.3.99.7), encoded by WP_019960048.1.

Genes: WP_019959743.1, WP_019960048.1, WP_019960330.1, WP_019961951.1

Subsystem: Lysine metabolism